One subsystem of EMBL GEMs Rhodococcus jostii RHA1, a genome-scale metabolic model of Rhodococcus jostii RHA1: 14 reactions and 23 genes.
The model file names no subsystems; reactions are grouped by the subsystem or pathway that their identifiers have in BiGG, VMH, KEGG or MetaCyc, so a group may be only a fragment of its pathway.

reaction | equation | compartment | EC | gene rule | PMID
Aspartate kinase | L-Aspartate + ATP <-> 4-Phospho-L-aspartate + ADP | cytosol | 2.7.2.4 | WP_009477349.1 | -
Aspartate-semialdehyde dehydrogenase | L-Aspartate 4-semialdehyde + NADP+ + Phosphate <-> 4-Phospho-L-aspartate + H+ + NADPH | cytosol | 1.2.1.11 | WP_011596739.1 | -
L-allo-threonine dehydrogenase | L-Allo-threonine + NADP+ <-> L-2-Amino-3-oxobutanoate + H+ + NADPH | cytosol | 1.1.1.381 | WP_009474762.1 | -
Homoserine dehydrogenase (NADPH) | L-Homoserine + NADP+ <-> L-Aspartate 4-semialdehyde + H+ + NADPH | cytosol | 1.1.1.3 | WP_009474179.1 | -
Dihydrodipicolinate synthase | L-Aspartate 4-semialdehyde + Pyruvate -> 2,3-Dihydrodipicolinate + H+ + 2 H2O | cytosol | - | WP_005261164.1 or WP_009473241.1 or WP_011595557.1 or WP_011595571.1 or WP_011597482.1 or WP_011598812.1 or WP_011599690.1 | -
Dihydrodipicolinate reductase (NADPH) | 2,3-Dihydrodipicolinate + H+ + NADPH -> NADP+ + 2,3,4,5-Tetrahydrodipicolinate | cytosol | 1.3.1.26 | WP_009479996.1 | -
Tetrahydrodipicolinate succinylase | H2O + Succinyl-CoA + 2,3,4,5-Tetrahydrodipicolinate -> CoA + N-Succinyl-2-L-amino-6-oxoheptanedioate | cytosol | 2.3.1.117 | WP_011598033.1 or WP_041811340.1 | -
Succinyldiaminopimelate transaminase | 2-Oxoglutarate + N-Succinyl-LL-2,6-diaminoheptanedioate <-> L-Glutamate + N-Succinyl-2-L-amino-6-oxoheptanedioate | cytosol | 2.6.1.17 | WP_011598020.1 or WP_041811931.1 | -
Homoserine kinase | ATP + L-Homoserine -> ADP + H+ + O-Phospho-L-homoserine | cytosol | 2.7.1.39 | WP_029539442.1 | -
Threonine synthase | H2O + O-Phospho-L-homoserine -> Phosphate + L-Threonine | cytosol | 4.2.3.1 | WP_011594478.1 | -
Succinyl-diaminopimelate desuccinylase | H2O + N-Succinyl-LL-2,6-diaminoheptanedioate -> LL-2,6-Diaminoheptanedioate + Succinate | cytosol | 3.5.1.18 | WP_007296141.1 or WP_009479211.1 | -
Diaminopimelate epimerase | LL-2,6-Diaminoheptanedioate <-> Meso-2,6-Diaminoheptanedioate | cytosol | 5.1.1.7 | WP_009480032.1 | -
Diaminopimelate decarboxylase | Meso-2,6-Diaminoheptanedioate + H+ -> CO2 + L-Lysine | cytosol | 4.1.1.20 | WP_009474180.1 | -
Lysine decarboxylase | H+ + L-Lysine -> 1,5-Diaminopentane + CO2 | cytosol | 4.1.1.18 | WP_007297490.1 | -

Genes: WP_011596739.1, WP_009477349.1, WP_009474762.1, WP_009474180.1, WP_009480032.1, WP_009479996.1, WP_005261164.1, WP_009473241.1, WP_011595557.1, WP_011595571.1, WP_011597482.1, WP_011598812.1, WP_011599690.1, WP_009474179.1, WP_029539442.1, WP_007297490.1, WP_007296141.1, WP_009479211.1, WP_011598020.1, WP_041811931.1, WP_011598033.1, WP_041811340.1, WP_011594478.1

Subsystem: Threonine and Lysine Metabolism